A KEGG organism pathway
Organism: Paracoccus jeotgali (Prokaryotes > Bacteria > Alphaproteobacteria > Paracoccus)
Projected from a reference pathway through KEGG orthologs, so not all of it need apply to this organism.

[Interactions and regulation (reference wiring, genes placed by orthology)]
  CYR75_11500 [iscS] activates CYR75_03960 [TST].
  CYR75_11500 [iscS] activates CYR75_11160 [tusA].
  moaD binds CYR75_02720 [moeB].
  moaD activates CYR75_01475 [MOCS2B].
  CYR75_11500 [iscS] activates CYR75_02720 [moeB].

[Genes]
  CYR75_11500: aminotransferase [K04487; EC 2.8.1.7]
  CYR75_03960: 3-mercaptopyruvate sulfurtransferase [K01011; EC 2.8.1.1, 2.8.1.2]
  CYR75_11160: sulfurtransferase TusA family protein [K04085; EC 2.8.1.-]
  CYR75_08660: tRNA 2-thiouridine(34) synthase MnmA [K00566; EC 2.8.1.13]
  CYR75_01475: molybdenum cofactor biosynthesis protein MoaE [K03635; EC 2.8.1.12]
  CYR75_09530: GTP 3',8-cyclase MoaA [K03639; EC 4.1.99.22]
  moaD (CYR75_01470): molybdopterin converting factor subunit 1 [K03636]
  CYR75_02720: molybdopterin biosynthesis protein [K21029; EC 2.7.7.80]
  moaC (CYR75_07150): cyclic pyranopterin monophosphate synthase MoaC [K03637; EC 4.6.1.17]
  CYR75_11405: molybdopterin adenylyltransferase [K03831; EC 2.7.7.75]

This pathway is Sulfur relay system - Paracoccus jeotgali.
KEGG pathway paru04122
Class: Genetic Information Processing > Folding, sorting and degradation

Ubiquitin and ubiquitin-like proteins (Ubls) are signalling messengers that control many cellular functions, such as cell proliferation, apoptosis, and DNA repair. It is suggested that Ub-protein modification evolved from prokaryotic sulfurtransfer systems. Molybdenum cofactor (Moco) and thiamin are sulfur-containing cofactors whose biosynthesis includes a key sulfur transfer step that uses unique sulfur carrier proteins, MoaD and ThiS. Ubiquitin, MoaD, and ThiS are all structurally related proteins whose C-termini are activated through adenylation by homologous E1-like enzymes. s2T biosynthesis may share similar chemistry with Moco and thiamin synthesis. In Saccharomyces cerevisiae, Urm1 and Uba4 function as part of a ubl protein conjugation system, though they have sequence homology to bacterial sulfur-transfer enzymes and the ability to function in sulfur transfer.
